Organism: Achromobacter pulmonis. Proteins placed by automatic annotation (unreviewed entries).

Member: 3-deoxy-8-phosphooctulonate synthase (EC 2.5.1.55). Genes: kdsA (C1I89_07230, A0A2N8KKR0), kdsA (C1I89_02860, A0A2N8KPG1), kdsA (LMG26788_01896, A0A6S7DJ23)
  D-arabinose 5-phosphate + phosphoenolpyruvate + H2O = 3-deoxy-alpha-D-manno-2-octulosonate-8-phosphate + phosphate [RHEA:14053]

Pathway: lipopolysaccharide biosynthesis (bacterial outer membrane biogenesis) in Achromobacter pulmonis.
